Mitochondrial fatty acid beta-oxidation in Copsychus sechellarum

Class: Lipid metabolism. Proteins placed by automatic annotation (unreviewed entries).

Member: medium-chain acyl-CoA dehydrogenase (EC 1.3.8.7). Genes: Acadm_0 (COPSEC_R06315, A0A851V7W5)
  hexanoyl-CoA + oxidized [electron-transfer flavoprotein] + H(+) = (2E)-hexenoyl-CoA + reduced [electron-transfer flavoprotein] [RHEA:43464]
  oxidized [electron-transfer flavoprotein] + hexadecanoyl-CoA + H(+) = (2E)-hexadecenoyl-CoA + reduced [electron-transfer flavoprotein] [RHEA:43448]
  tetradecanoyl-CoA + oxidized [electron-transfer flavoprotein] + H(+) = (2E)-tetradecenoyl-CoA + reduced [electron-transfer flavoprotein] [RHEA:47316]
  dodecanoyl-CoA + oxidized [electron-transfer flavoprotein] + H(+) = (2E)-dodecenoyl-CoA + reduced [electron-transfer flavoprotein] [RHEA:47296]
  a medium-chain 2,3-saturated fatty acyl-CoA + oxidized [electron-transfer flavoprotein] + H(+) = a medium-chain (2E)-enoyl-CoA + reduced [electron-transfer flavoprotein] [RHEA:14477]
  pentanoyl-CoA + oxidized [electron-transfer flavoprotein] + H(+) = (2E)-pentenoyl-CoA + reduced [electron-transfer flavoprotein] [RHEA:43456]
  decanoyl-CoA + oxidized [electron-transfer flavoprotein] + H(+) = (2E)-decenoyl-CoA + reduced [electron-transfer flavoprotein] [RHEA:48176]
  octanoyl-CoA + oxidized [electron-transfer flavoprotein] + H(+) = (2E)-octenoyl-CoA + reduced [electron-transfer flavoprotein] [RHEA:48180]
Member: long-chain-acyl-CoA dehydrogenase (EC 1.3.8.8). Genes: Acadl (COPSEC_R05628, A0A851VAR0)
  hexanoyl-CoA + oxidized [electron-transfer flavoprotein] + H(+) = (2E)-hexenoyl-CoA + reduced [electron-transfer flavoprotein] [RHEA:43464]
  oxidized [electron-transfer flavoprotein] + hexadecanoyl-CoA + H(+) = (2E)-hexadecenoyl-CoA + reduced [electron-transfer flavoprotein] [RHEA:43448]
  tetradecanoyl-CoA + oxidized [electron-transfer flavoprotein] + H(+) = (2E)-tetradecenoyl-CoA + reduced [electron-transfer flavoprotein] [RHEA:47316]
  dodecanoyl-CoA + oxidized [electron-transfer flavoprotein] + H(+) = (2E)-dodecenoyl-CoA + reduced [electron-transfer flavoprotein] [RHEA:47296]
  decanoyl-CoA + oxidized [electron-transfer flavoprotein] + H(+) = (2E)-decenoyl-CoA + reduced [electron-transfer flavoprotein] [RHEA:48176]
  octanoyl-CoA + oxidized [electron-transfer flavoprotein] + H(+) = (2E)-octenoyl-CoA + reduced [electron-transfer flavoprotein] [RHEA:48180]
  a long-chain 2,3-saturated fatty acyl-CoA + oxidized [electron-transfer flavoprotein] + H(+) = a long-chain (2E)-enoyl-CoA + reduced [electron-transfer flavoprotein] [RHEA:17721]
  octadecanoyl-CoA + oxidized [electron-transfer flavoprotein] + H(+) = (2E)-octadecenoyl-CoA + reduced [electron-transfer flavoprotein] [RHEA:47240]
  oxidized [electron-transfer flavoprotein] + (9Z)-octadecenoyl-CoA + H(+) = (2E,9Z)-octadecadienoyl-CoA + reduced [electron-transfer flavoprotein] [RHEA:47300]
  eicosanoyl-CoA + oxidized [electron-transfer flavoprotein] + H(+) = (2E)-eicosenoyl-CoA + reduced [electron-transfer flavoprotein] [RHEA:47236]
  docosanoyl-CoA + oxidized [electron-transfer flavoprotein] + H(+) = (2E)-docosenoyl-CoA + reduced [electron-transfer flavoprotein] [RHEA:47228]
  (5Z)-tetradecenoyl-CoA + oxidized [electron-transfer flavoprotein] + H(+) = (2E,5Z)-tetradecadienoyl-CoA + reduced [electron-transfer flavoprotein] [RHEA:47448]
  tetracosanoyl-CoA + oxidized [electron-transfer flavoprotein] + H(+) = (2E)-tetracosenoyl-CoA + reduced [electron-transfer flavoprotein] [RHEA:47232]
Member: medium-chain acyl-CoA dehydrogenase (EC 1.3.8.7). Genes: Acadm_1 (COPSEC_R10679, A0A851W4Q5)
  hexanoyl-CoA + oxidized [electron-transfer flavoprotein] + H(+) = (2E)-hexenoyl-CoA + reduced [electron-transfer flavoprotein] [RHEA:43464]
  tetradecanoyl-CoA + oxidized [electron-transfer flavoprotein] + H(+) = (2E)-tetradecenoyl-CoA + reduced [electron-transfer flavoprotein] [RHEA:47316]
  oxidized [electron-transfer flavoprotein] + hexadecanoyl-CoA + H(+) = (2E)-hexadecenoyl-CoA + reduced [electron-transfer flavoprotein] [RHEA:43448]
  dodecanoyl-CoA + oxidized [electron-transfer flavoprotein] + H(+) = (2E)-dodecenoyl-CoA + reduced [electron-transfer flavoprotein] [RHEA:47296]
  a medium-chain 2,3-saturated fatty acyl-CoA + oxidized [electron-transfer flavoprotein] + H(+) = a medium-chain (2E)-enoyl-CoA + reduced [electron-transfer flavoprotein] [RHEA:14477]
  pentanoyl-CoA + oxidized [electron-transfer flavoprotein] + H(+) = (2E)-pentenoyl-CoA + reduced [electron-transfer flavoprotein] [RHEA:43456]
  decanoyl-CoA + oxidized [electron-transfer flavoprotein] + H(+) = (2E)-decenoyl-CoA + reduced [electron-transfer flavoprotein] [RHEA:48176]
  octanoyl-CoA + oxidized [electron-transfer flavoprotein] + H(+) = (2E)-octenoyl-CoA + reduced [electron-transfer flavoprotein] [RHEA:48180]
